Organism: Pontibacter indicus. Proteins placed by automatic annotation (unreviewed entries).

Sub-pathway: GDP-L-fucose from GDP-alpha-D-mannose
Step 2 of 2: GDP-L-fucose synthase (EC 1.1.1.271). Genes: fcl (SAMN05444128_0700, A0A1R3WMN7)
  GDP-beta-L-fucose + NADP(+) = GDP-4-dehydro-alpha-D-rhamnose + NADPH + H(+) [RHEA:18885]

Pathway: GDP-L-fucose biosynthesis via de novo pathway (nucleotide-sugar biosynthesis) in Pontibacter indicus.
